A KEGG organism pathway
Organism: Flaviramulus sp. BrNp1-15 (Prokaryotes > Bacteria > Bacteroidota > Flaviramulus)
The steps and any description are KEGG's general ones. This genome's genes are matched to them by orthology.

Reactions:
* 5-Fluoromuconolactone => 2-Maleylacetate. 5-Fluoromuconolactone + H2O <=> 2-Maleylacetate + Hydrofluoric acid (R08120, EC 3.1.1.45). Catalysed by carboxymethylenebutenolidase: MBM09_04300.
* 4-Fluoromuconolactone => 2-Maleylacetate. 4-Fluoromuconolactone + H2O <=> 2-Maleylacetate + Hydrofluoric acid (R08121, EC 3.1.1.45). Catalysed by carboxymethylenebutenolidase: MBM09_04300.

Name of this pathway: Fluorobenzoate degradation - Flaviramulus sp. BrNp1-15
KEGG pathway sabu00364
Class: Metabolism > Xenobiotics biodegradation and metabolism
